A KEGG organism pathway
Organism: Nitrosopumilus ureiphilus (Prokaryotes > Archaea > Nitrososphaerota > Nitrosopumilus)
Derived from the reference map by orthology, which does not show that the pathway is active here.

## Reaction sequence 1
Step 1: L-Aspartate => 4-Phospho-L-aspartate. ATP + L-Aspartate <=> ADP + 4-Phospho-L-aspartate (R00480, EC 2.7.2.4). Catalysed by aspartate kinase: C5F50_01215, C5F50_12395.
Step 2: 4-Phospho-L-aspartate => L-Aspartate 4-semialdehyde. L-Aspartate 4-semialdehyde + Orthophosphate + NADP+ <=> 4-Phospho-L-aspartate + NADPH + H+ (R02291, EC 1.2.1.11). Catalysed by aspartate-semialdehyde dehydrogenase: asd (C5F50_11560).
Step 3: L-Aspartate 4-semialdehyde <=> L-Homoserine. L-Homoserine + NAD+ <=> L-Aspartate 4-semialdehyde + NADH + H+ (R01773, EC 1.1.1.3). Catalysed by homoserine dehydrogenase: C5F50_05215. Alternatively: L-Homoserine + NADP+ <=> L-Aspartate 4-semialdehyde + NADPH + H+ (R01775, EC 1.1.1.3). Catalysed by homoserine dehydrogenase: C5F50_05215.
Step 4: L-Homoserine => O-Phospho-L-homoserine. ATP + L-Homoserine <=> ADP + O-Phospho-L-homoserine (R01771, EC 2.7.1.39). Catalysed by homoserine kinase: C5F50_00205.
Step 5: O-Phospho-L-homoserine => L-Threonine. O-Phospho-L-homoserine + H2O <=> L-Threonine + Orthophosphate (R01466, EC 4.2.3.1). Catalysed by threonine synthase: thrC (C5F50_06245), C5F50_11345.

## Reaction sequence 2 (genes listed for only part of it)
Step 1: 3-Phospho-D-glycerate <=> 3-Phosphonooxypyruvate. 3-Phospho-D-glycerate + NAD+ <=> 3-Phosphonooxypyruvate + NADH + H+ (R01513, EC 1.1.1.95). Catalysed by D-3-phosphoglycerate dehydrogenase / 2-oxoglutarate reductase: C5F50_09615.
Step 2: 3-Phosphonooxypyruvate <=> O-Phospho-L-serine. Reaction R04173. No gene is listed for this step.
Step 3: O-Phospho-L-serine => L-Serine. O-Phospho-L-serine + H2O <=> L-Serine + Orthophosphate (R00582, EC 3.1.3.3). Catalysed by phosphoserine phosphatase: serB (C5F50_04815).

## Further reactions
  Glycine <=> L-Serine. 5,10-Methylenetetrahydrofolate + Glycine + H2O <=> Tetrahydrofolate + L-Serine (R00945, EC 2.1.2.1). Catalysed by glycine hydroxymethyltransferase: C5F50_12605.
  L-Serine => Pyruvate. L-Serine <=> Pyruvate + Ammonia (R00220, EC 4.3.1.19). Catalysed by threonine dehydratase: C5F50_06340.
  Glycine <=> L-2-Amino-3-oxobutanoic acid. Acetyl-CoA + Glycine <=> CoA + L-2-Amino-3-oxobutanoic acid (R00371, EC 2.3.1.29). Catalysed by glycine C-acetyltransferase: C5F50_06185.
  L-Threonine => 2-Oxobutanoate. L-Threonine <=> 2-Oxobutanoate + Ammonia (R00996, EC 4.3.1.19). Catalysed by threonine dehydratase: C5F50_06340.
  L-Serine => L-Tryptophan. L-Serine + Indoleglycerol phosphate <=> L-Tryptophan + D-Glyceraldehyde 3-phosphate + H2O (R02722, EC 4.2.1.20). Catalysed by tryptophan synthase alpha chain: C5F50_06915; tryptophan synthase beta chain: trpB (C5F50_06910).
  D-Glycerate => 2-Phospho-D-glycerate. D-Glycerate + ATP <=> 2-Phospho-D-glycerate + ADP (R08572, EC 2.7.1.165). Catalysed by glycerate 2-kinase: C5F50_08700.
  2-Phospho-D-glycerate <=> 3-Phospho-D-glycerate (R01518, EC 5.4.2.11, 5.4.2.12). Catalysed by 2,3-bisphosphoglycerate-dependent phosphoglycerate mutase: C5F50_01025; 2,3-bisphosphoglycerate-independent phosphoglycerate mutase: C5F50_04130.

The pathway described above: Glycine, serine and threonine metabolism - Nitrosopumilus ureiphilus
KEGG pathway nue00260
Class: Metabolism > Amino acid metabolism

Serine is derived from 3-phospho-D-glycerate, an intermediate of glycolysis, and glycine is derived from serine. Threonine is an essential amino acid, which animals cannot synthesize. In bacteria and plants, threonine is derived from aspartate.

## Modules complete in this genome
  Threonine biosynthesis, aspartate => homoserine => threonine (M00018)
